Purine nucleoside salvage in Rufibacter ruber

Class: Purine metabolism. Proteins placed by automatic annotation (unreviewed entries).

Other members. Genes: FHS90_003318 (A0A839GVY5)
